Organism: Croceibacterium atlanticum 26DY36, genome GCF_001008165.2 (Alphaproteobacteria); 2 of 3 orthologous groups of one pathway present.

- LipA, Lipoate synthase (COG0320; EC 2.8.1.8): WYH_RS02760 (WP_046902618.1, 311 aa)
  [[Fe-S] cluster scaffold protein carrying a second [4Fe-4S](2+) cluster] + N(6)-octanoyl-L-lysyl-[protein] + 2 oxidized [2Fe-2S]-[ferredoxin] + 2 S-adenosyl-L-methionine + 4 H(+) = [[Fe-S] cluster scaffold protein] + N(6)-[(R)-dihydrolipoyl]-L-lysyl-[protein] + 4 Fe(3+) + 2 hydrogen sulfide + 2 5'-deoxyadenosine + 2 L-methionine + 2 reduced [2Fe-2S]-[ferredoxin]
- LipB, Lipoate-protein ligase B (COG0321; EC 2.3.1.181): WYH_RS07545 (WP_156320090.1, 222 aa)
  octanoyl-[ACP] + L-lysyl-[protein] = N(6)-octanoyl-L-lysyl-[protein] + holo-[ACP] + H(+)
Not found in this genome: LplA (COG0095)

Pathway or system: Lipoate biosynthesis.
